One subsystem of EMBL GEMs Thermus oshimai JL 2, a genome-scale metabolic model of Thermus oshimai JL 2: 4 reactions and 3 genes.
The model file names no subsystems; reactions are grouped by the subsystem or pathway that their identifiers have in BiGG, VMH, KEGG or MetaCyc, so a group may be only a fragment of its pathway.

reaction | equation | compartment | EC | gene rule | PMID
Adenosine 5'-phosphosulfate reductase; | Adenosine 5'-phosphosulfate + Reduced thioredoxin → AMP + 2 H+ + Sulfite + Oxidized thioredoxin | cytosol | 1.8.4.10 | WP_015065287.1 | -
Sulfite reductase (ferredoxin dependent) | 8 H+ + Sulfite + 3 Ferredoxin (reduced form 4:2) → 3 H2O + Hydrogen sulfide + 3 Ferredoxin (oxidized form 4:2) | cytosol | - | - | -
Sulfite reductase (menaquinol) periplasmic | 3 Menaquinol 8 [cytosol] + 2 H+ [periplasm] + Sulfite [periplasm] → 3 Menaquinone 8 [cytosol] + 3 H2O [periplasm] + Hydrogen sulfide [periplasm] | several | - | WP_016328444.1 and WP_016328445.1 | -
Sulfite reductase (cytochrome) periplasmic | 8 H+ + Sulfite + 6 Periplasmic cytochromes c type - reduced → 3 H2O + Hydrogen sulfide + 6 Periplasmic cytochromes c type oxidized | periplasm | - | WP_016328444.1 | -

Subsystem: Sulfur metabolism